Cholesterol metabolism in Streptococcus downei F0415
Subsystem of AGORA2 Streptococcus downei F0415, a genome-scale metabolic model of Streptococcus downei F0415, version 2.01. It holds 3 reactions and 2 genes.

1. Dimethylallyltranstransferase, EC 2.5.1.1
   Dimethylallyl diphosphate + Isopentenyl diphosphate -> Geranyl diphosphate + Diphosphate  (cytosol)
   Genes: unknown genes and Streptococcus_downei_F0415__.RAST.CDS.1902

2. Geranyltranstransferase, EC 2.5.1.10
   Geranyl diphosphate + Isopentenyl diphosphate -> Farnesyl diphosphate + Diphosphate  (cytosol)
   Genes: unknown genes and Streptococcus_downei_F0415__.RAST.CDS.1902

3. Farnesyltranstransferase (Trans, Trans, Cis-Geranylgeranyl Diphosphate-Generating), EC 2.5.1.-
   Farnesyl diphosphate + Isopentenyl diphosphate -> Diphosphate + trans,trans,cis-Geranylgeranyl diphosphate  (cytosol)
   Genes: Streptococcus_downei_F0415__.RAST.CDS.2199